# E2f3
Organism: Mus musculus (translated from human by orthology)
Identifier: A0A1Y7VML1

Regulation collected from pathway and interaction resources:
- Rb1 (Retinoblastoma-associated protein) inhibits E2f3 [DIP, ELM, HINT, HPRD, IntAct, SPIKE, Wang; PMID 8657117, 27567532, 10779361, 17380128, 19249677, 22157815, 34591612, 7739537, 8832394, 17488475]
- Chek2 (Serine/threonine-protein kinase Chk2) acts on E2f3 [PhosphoSite, iPTMnet; PMID 19917728, 26921499]
- Ccna2 (Cyclin-A2) activates E2f3 [HPRD, Wang; PMID 11980909]
- Chek1 (Serine/threonine-protein kinase Chk1) activates E2f3 [PhosphoSite, SIGNOR, iPTMnet; PMID 19917728]
- Signalling regulators without a cited paper, each activates E2f3: Acvr1, Ccne1, Max, Myc [Wang]
- Signalling regulators without a cited paper, each inhibits E2f3: Ccna1, Ccnd1, Ccnd2, Ccnd3, Cdk2, Cdk4, Cdk6, Cdkn1a, Cdkn2b [Wang]
- Signalling regulators without a cited paper, each acts on E2f3: Cdk1 [PhosphoPoint]
- Brd7 (Bromodomain-containing protein 7) represses transcription of E2f3 [TRRUST; PMID 15137061, 16475162]
- Myc (Myc proto-oncogene protein) induces transcription of E2f3 [GEREDB, ReMap, TFactS, DoRothEA confidence D; PMID 10779353, 11511364]
- Ar (Androgen receptor) regulates transcription of E2f3 [HTRIdb; PMID 20610535]
- E2f1 (Transcription factor E2F1) induces transcription of E2f3 [ExTRI, PAZAR, ReMap, RegNetwork, TRED, DoRothEA confidence A; PMID 20460525]
- E2f4 (Transcription factor E2F4) induces transcription of E2f3 [DoRothEA-A, ENCODE-proximal, HTRIdb, PAZAR, ReMap, RegNetwork, TRED, DoRothEA confidence A; PMID 17531812]
- Hif1a (Hypoxia-inducible factor 1-alpha) induces transcription of E2f3 [ARACNe-GTEx, TRRUST, DoRothEA confidence A; PMID 20308562]
- Klf5 (Krueppel-like factor 5) induces transcription of E2f3 [NTNU.Curated; PMID 21566082]
- Nkx2-1 (Homeobox protein Nkx-2.1) induces transcription of E2f3 [Pavlidis2021; PMID 22242187]
- Pou5f1 (POU domain, class 5, transcription factor 1) induces transcription of E2f3 [Pavlidis2021; PMID 25727014]
- Rb1 (Retinoblastoma-associated protein) represses transcription of E2f3 [TRRUST; PMID 20428827]
- Tp53 (Cellular tumor antigen p53) represses transcription of E2f3 [PAZAR, RegNetwork, TRED, TRRUST, DoRothEA confidence A; PMID 20428827]
- Trim28 (Transcription intermediary factor 1-beta) represses transcription of E2f3 [TRRUST; PMID 23060449]
- Transcription factors without a cited paper, each regulates transcription of E2f3: Cebpa [KEGG, PAZAR, DoRothEA confidence A]
- Binding partners, no direction known: Rybp [HPRD, Lit-BM-17, Wang; PMID 12411495]; Sp1 [HPRD, MPPI; PMID 8657141]; Tfdp2 [HPRD, Wang; PMID 7739537, 8755520]; Tfe3 [HPRD, Lit-BM-17, Wang; PMID 12748276]; Yy1 [HPRD, Wang; PMID 12411495]